A KEGG organism pathway
Organism: Methanococcoides orientis (Prokaryotes > Archaea > Methanobacteriota > Methanococcoides)
Derived from the reference map by orthology, which does not show that the pathway is active here.

Genes
* J7W08_10905: protein translocase SEC61 complex subunit gamma [K07342]
* J7W08_01835: CDC48 family AAA ATPase [K13525]
* J7W08_09775: CDC48 family AAA ATPase [K13525]
* J7W08_11355: CDC48 family AAA ATPase [K13525]
* J7W08_04035: hypothetical protein [K13993]
* J7W08_11130: Hsp20/alpha crystallin family protein [K13993]
* J7W08_08385: translation initiation factor IF-2 subunit alpha [K03237]

Name of this pathway: Protein processing in endoplasmic reticulum - Methanococcoides orientis
KEGG pathway melo04141
Class: Genetic Information Processing > Folding, sorting and degradation
